Organism: Mucor plumbeus. Proteins placed by automatic annotation (unreviewed entries).

Member: glutamate synthase (NADH) (EC 1.4.1.14). Genes: INT46_009413 (A0A8H7R906), INT46_005278 (A0A8H7USJ3)
  2 L-glutamate + NAD(+) = L-glutamine + 2-oxoglutarate + NADH + H(+) [RHEA:13753]

Pathway: nitrogen metabolism (energy metabolism) in Mucor plumbeus.
